Organism: Tarenaya hassleriana
Source: MapMan bin assignment (PLAZA 5.0)

MICOS complex (4):
THA.LOC104809727, THA.LOC104799144, THA.LOC104800135, THA.LOC104807708

MapMan bin: Lipid metabolism > glycerolipid biosynthesis > phosphatidylethanolamine > mitochondrial phosphatidylserine decarboxylation pathway > membrane juxtaposition-dependent route
Identifier: 5.2.4.3.2
Parent bin: Lipid metabolism > glycerolipid biosynthesis > phosphatidylethanolamine > mitochondrial phosphatidylserine decarboxylation pathway
Child terms with annotated genes: Lipid metabolism > glycerolipid biosynthesis > phosphatidylethanolamine > mitochondrial phosphatidylserine decarboxylation pathway > membrane juxtaposition-dependent route > MICOS complex (4)
